A KEGG organism pathway
Organism: Pseudomonas iranensis (Prokaryotes > Bacteria > other Gammaproteobacteria > Pseudomonas)
Projected from a reference pathway through KEGG orthologs, so not all of it need apply to this organism.
Only part of this genome's gene assignments is listed here.

Genes
- sbcB (HU724_022145): exodeoxyribonuclease I [K01141; EC 3.1.11.1]
- ligA (HU724_009755): NAD-dependent DNA ligase LigA [K01972; EC 6.5.1.2]
- ligB (HU724_026295): NAD-dependent DNA ligase LigB [K01972; EC 6.5.1.2]
- dnaE (HU724_006420): DNA polymerase III subunit alpha [K02337; EC 2.7.7.7]
- dnaN (HU724_001010): DNA polymerase III subunit beta [K02338; EC 2.7.7.7]
- HU724_005830: DNA polymerase III subunit chi [K02339; EC 2.7.7.7]
- holA (HU724_024725): DNA polymerase III subunit delta [K02340; EC 2.7.7.7]
- HU724_020760: DNA polymerase III subunit delta' [K02341; EC 2.7.7.7]
- dnaQ (HU724_011460): DNA polymerase III subunit epsilon [K02342; EC 2.7.7.7]
- HU724_024570: 3'-5' exonuclease [K02342; EC 2.7.7.7]
- HU724_025910: 3'-5' exonuclease [K02342; EC 2.7.7.7]
- dnaX (HU724_009785): DNA polymerase III subunit gamma/tau [K02343; EC 2.7.7.7]
- HU724_025190: single-stranded DNA-binding protein [K03111]
- mutS (HU724_006510): DNA mismatch repair protein MutS [K03555]
- mutL (HU724_003530): DNA mismatch repair endonuclease MutL [K03572]
- xseA (HU724_022885): exodeoxyribonuclease VII large subunit [K03601; EC 3.1.11.6]
- HU724_024970: exodeoxyribonuclease VII small subunit [K03602; EC 3.1.11.6]
- uvrD (HU724_000690): DNA helicase II [K03657; EC 5.6.2.4]
- recJ (HU724_006055): single-stranded-DNA-specific exonuclease RecJ [K07462; EC 3.1.-.-]

Name of this pathway: Mismatch repair - Pseudomonas iranensis
KEGG pathway pie03430
Class: Genetic Information Processing > Replication and repair
